Vitamin B6 metabolism in Corynebacterium wankanglinii
Subsystem of 2735136.5 (emmamglass/ProbioticsAndWomensHealth), a genome-scale metabolic model of Corynebacterium wankanglinii. It holds 11 reactions and 5 genes.
The model file names no subsystems; reactions are grouped by the subsystem or pathway that their identifiers have in BiGG, VMH, KEGG or MetaCyc, so a group may be only a fragment of its pathway.
Identifiers like rhj:HZY79_12550 are KEGG genes, often of other species, which seem to stand in for this genome's matching genes.

reaction | equation | compartment | EC | gene rule | PMID
NAD-dependent threonine 4-phosphate dehydrogenase | 4-(Phosphonooxy)-threonine + NAD ⇌ 2-Amino-3-oxo-4-phosphonooxybutyrate + NADH + H+ | cytosol | 1.1.1.262 | rhj:HZY79_12550 | -
rxn05116 | H+ + 2-Amino-3-oxo-4-phosphonooxybutyrate → 3-Amino-2-oxopropyl phosphate + CO2 | cytosol | - | rhj:HZY79_12550 | -
O-Phospho-4-hydroxy-L-threonine:2-oxoglutarate aminotransferase | 4-(Phosphonooxy)-threonine + 2-Oxoglutarate ⇌ 2-Oxo-3-hydroxy-4-phosphobutanoate + L-Glutamate | cytosol | 2.6.1.52 | cuv:CUREI_03430 | -
Pyridoxine:oxygen oxidoreductase (deaminating) | Pyridoxol + O2 → Pyridoxal + H2O2 | cytosol | 1.1.3.12, 1.4.3.5 | csan:E3227_10915 | -
Rxnbwi-11.D | ATP + Pyridoxal ⇌ ADP + Pyridoxal phosphate + H+ | cytosol | 2.7.1.35 | cuv:CUREI_08595 | -
Pyridoxamine:oxygen oxidoreductase (deaminating) | PM + H2O + O2 → NH3 + H2O2 + Pyridoxal | cytosol | 1.4.3.5 | csan:E3227_10915 | -
2.7.1.35 (Plastidal) | ATP + Pyridoxol ⇌ ADP + H+ + Pyridoxine phosphate | cytosol | 2.7.1.-, 2.7.1.35 | cuv:CUREI_08595 | -
1.4.3.5 (Plastidal) | Pyridoxine phosphate + O2 → Pyridoxal phosphate + H2O2 | cytosol | 1.4.3.5 | csan:E3227_10915 | -
2.7.1.35 (Plastidal) | ATP + PM ⇌ ADP + H+ + Pyridoxamine phosphate | cytosol | 2.7.1.35 | cuv:CUREI_08595 | -
1.4.3.5 (Plastidal) | Pyridoxamine phosphate + H2O + O2 → NH3 + Pyridoxal phosphate + H2O2 | cytosol | 1.4.3.5 | csan:E3227_10915 | -
O-Phospho-4-hydroxy-L-threonine phospho-lyase (adding water) | H2O + 4-(Phosphonooxy)-threonine → 4-Hydroxy-L-threonine + Phosphate | cytosol | 4.2.3.1 | cuv:CUREI_08190 | -

Genes: rhj:HZY79_12550, cuv:CUREI_03430, csan:E3227_10915, cuv:CUREI_08595, cuv:CUREI_08190